A KEGG organism pathway
Organism: Cyanobacterium aponinum (Prokaryotes > Bacteria > Cyanobacteriota > Cyanobacterium)
Derived from the reference map by orthology, which does not show that the pathway is active here.

[Reactions]
(5S,6S)-6-Amino-5-hydroxycyclohexa-1,3-diene-1-carboxylate <=> (1R,6S)-6-Amino-5-oxocyclohex-2-ene-1-carboxylate (R09707, EC 5.3.3.17). Catalysed by trans-2,3-dihydro-3-hydroxyanthranilate isomerase: Cyan10605_1098.
Chorismate => Anthranilate. Chorismate + L-Glutamine <=> Anthranilate + Pyruvate + L-Glutamate (R00986, EC 4.1.3.27). Catalysed by anthranilate synthase component I: Cyan10605_1940; anthranilate synthase component II: Cyan10605_0971.

This pathway is Phenazine biosynthesis - Cyanobacterium aponinum.
KEGG pathway can00405
Class: Metabolism > Biosynthesis of other secondary metabolites
